A KEGG organism pathway
Organism: Caulifigura coniformis (Prokaryotes > Bacteria > Planctomycetota > Caulifigura)
Derived from the reference map by orthology, which does not show that the pathway is active here.
Only part of this genome's gene assignments is listed here.

Interactions and regulation (reference wiring, genes placed by orthology)
nifS activates rhdA.
nifS activates moeB_2.

Genes
mnmA (Pan44_11470): tRNA-uridine 2-sulfurtransferase [K00566; EC 2.8.1.13]
rhdA (Pan44_41350): thiosulfate/3-mercaptopyruvate sulfurtransferase [K01011; EC 2.8.1.1, 2.8.1.2]
moeB_1 (Pan44_22540): sulfur carrier protein ThiS adenylyltransferase [K03148; EC 2.7.7.73]
moaE (Pan44_48080): Molybdopterin synthase catalytic subunit [K03635; EC 2.8.1.12]
moaC (Pan44_08940): Cyclic pyranopterin monophosphate synthase accessory protein [K03637; EC 4.6.1.17]
moaA_3 (Pan44_41670): Cyclic pyranopterin monophosphate synthase [K03639; EC 4.1.99.22]
mog (Pan44_48800): Molybdopterin adenylyltransferase [K03831; EC 2.7.7.75]
nifS (Pan44_21330): cysteine desulfurase [K04487; EC 2.8.1.7]
moeB_2 (Pan44_39240): molybdopterin-synthase adenylyltransferase [K21029; EC 2.7.7.80]

Name of this pathway: Sulfur relay system - Caulifigura coniformis
KEGG pathway ccos04122
Class: Genetic Information Processing > Folding, sorting and degradation
